Receptor Mediated Mitophagy

Organism: Gallus gallus
Source: Reactome R-GGA-8934903; GO: macroautophagy (GO:0016236)

Inferred computationally, by protein orthology, from the curated human pathway; names of forms and residue numbers follow that pathway's proteins.

References, PMID: 18623629, 20010802, 18454133, 24671035, 25840011, 23603281, 22267086

Part of: Mitophagy

Steps, following the curated links (steps without a link are placed after those that make their inputs):

1. ULK1 Translocates to the mitochondria
Inputs: ULK1 [cytosol]
Outputs: ULK1 [mitochondrial outer membrane]
References, PMID: 24671035
Next: step 3

2. p-S13-FUNDC1 is dephosphorylated by PGAM5
Inputs: phospho-FUNDC1 {O-phospho-L-serine at 13}
Outputs: FUNDC1
Location: mitochondrial outer membrane
Catalyst: PGAM5(1-255), protein serine/threonine phosphatase activity (EC 3.1.3.16)
References, PMID: 24746696
Next: step 3

3. FUNDC1 is phosphorylated by ULK1 at Ser17
Inputs: ATP [cytosol] + FUNDC1 [mitochondrial outer membrane]
Outputs: ADP [cytosol] + phospho-FUNDC1 {O-phospho-L-serine at 17} [mitochondrial outer membrane]
Catalyst: ULK1 [mitochondrial outer membrane], protein serine/threonine kinase activity (EC 2.7.11.-)
References, PMID: 24671035
Next: step 4

4. Phosphorylated FUNDC1 links damaged mitochondria to LC3
Inputs: phospho-FUNDC1 {O-phospho-L-serine at 17} [mitochondrial outer membrane] + MAP1LC3A [cytosol]
Outputs: p-S17-FUNDC1:LC3 [mitochondrial outer membrane]
Where:
  p-S17-FUNDC1:LC3 = complex of phospho-FUNDC1 {O-phospho-L-serine at 17}, MAP1LC3A
References, PMID: 22267086
Next: step 5

5. LC3 binds the autophagosome membrane Atg5-Atg12 complex
Inputs: p-S17-FUNDC1:LC3 [mitochondrial outer membrane] + ATG5:ATG12 [phagocytic vesicle membrane]
Outputs: p-S17-FUNDC1:LC3:ATG5:ATG12 [cytosol]
Where:
  ATG5:ATG12 = complex of ATG12, ATG5 (RCJMB04_32k8)
  p-S17-FUNDC1:LC3:ATG5:ATG12 = complex of p-S17-FUNDC1:LC3, ATG5:ATG12
References, PMID: 20712405
Leads on, in another pathway, to: Autophagosome maturation (in Macroautophagy)

6. p-S13, FUNDC1 is phosphorylated by CK2 at Tyr18
Inputs: ATP [cytosol] + phospho-FUNDC1 {O-phospho-L-serine at 13} [mitochondrial outer membrane]
Outputs: ADP [cytosol] + phospho-FUNDC1 {O-phospho-L-serine at 13, O4'-phospho-L-tyrosine at 18} [mitochondrial outer membrane]
Catalyst: SRC-2 [cytosol], protein tyrosine kinase activity (EC 2.7.10.2)
References, PMID: 24746696

Participating genes (7): ATG12, FUNDC1, MAP1LC3A, PGAM5, RCJMB04_32k8, SRC, ULK1